A KEGG organism pathway
Organism: Pseudomonas juntendi (Prokaryotes > Bacteria > other Gammaproteobacteria > Pseudomonas)
Projected from a reference pathway through KEGG orthologs, so not all of it need apply to this organism.

[Reactions]
- N6-Hydroxy-L-lysine => N6-Acetyl-N6-hydroxy-L-lysine. Acetyl-CoA + N6-Hydroxy-L-lysine <=> CoA + N6-Acetyl-N6-hydroxy-L-lysine (R03168, EC 2.3.1.102). Catalysed by acetyl CoA:N6-hydroxylysine acetyl transferase: L1P09_16810.
- Links L-Aspartate 4-semialdehyde and L-2,4-Diaminobutanoate. L-Glutamate + L-Aspartate 4-semialdehyde <=> 2-Oxoglutarate + L-2,4-Diaminobutanoate (R06977, EC 2.6.1.76). Catalysed by diaminobutyrate-2-oxoglutarate transaminase: L1P09_16720.

Name of this pathway: Biosynthesis of various siderophores - Pseudomonas juntendi
KEGG pathway pju00975
Class: Metabolism > Biosynthesis of other secondary metabolites
